# Mismatch repair - Pedobacter heparinus
KEGG pathway phe03430
Organism: Pedobacter heparinus (Prokaryotes > Bacteria > Bacteroidota > Pedobacter)
Projected from a reference pathway through KEGG orthologs, so not all of it need apply to this organism.
Class: Genetic Information Processing > Replication and repair

Genes
- Phep_1883: DNA mismatch repair protein MutS [K03555]
- Phep_2920: Smr protein/MutS2 [K07456]
- Phep_0481: DNA mismatch repair protein MutL [K03572]
- Phep_1437: UvrD/REP helicase [K03657; EC 5.6.2.4]
- Phep_2199: Exodeoxyribonuclease VII [K03601; EC 3.1.11.6]
- Phep_2198: Exonuclease VII small subunit [K03602; EC 3.1.11.6]
- Phep_3683: single-stranded-DNA-specific exonuclease RecJ [K07462; EC 3.1.-.-]
- Phep_0130: single-strand binding protein [K03111]
- Phep_0866: DNA polymerase III, alpha subunit [K02337; EC 2.7.7.7]
- Phep_1371: DNA polymerase III, alpha subunit [K02337; EC 2.7.7.7]
- Phep_3235: DNA polymerase III, beta subunit [K02338; EC 2.7.7.7]
- Phep_0736: DNA polymerase III, subunits gamma and tau [K02343; EC 2.7.7.7]
- Phep_1251: DNA polymerase III, delta subunit [K02340; EC 2.7.7.7]
- Phep_0075: DNA polymerase III gamma/tau subunit [K02341; EC 2.7.7.7]
- Phep_1888: Exonuclease RNase T and DNA polymerase III [K02342; EC 2.7.7.7]
- Phep_2656: DNA polymerase III, epsilon subunit [K02342; EC 2.7.7.7]
- Phep_3318: DNA ligase, NAD-dependent [K01972; EC 6.5.1.2]
